Propanoate metabolism - Methanosarcina barkeri MS
KEGG pathway mby00640
Organism: Methanosarcina barkeri MS (Prokaryotes > Archaea > Methanobacteriota > Methanosarcina)
The steps and any description are KEGG's general ones. This genome's genes are matched to them by orthology.
Class: Metabolism > Carbohydrate metabolism

## Reactions
(Z)-But-2-ene-1,2,3-tricarboxylate <=> (2S,3R)-3-Hydroxybutane-1,2,3-tricarboxylate. (2S,3R)-3-Hydroxybutane-1,2,3-tricarboxylate <=> (Z)-But-2-ene-1,2,3-tricarboxylate + H2O (R04425, EC 4.2.1.99). Catalysed by aconitate hydratase A / 2-methylisocitrate dehydratase: MSBRM_0333.
Propanoyl-CoA <=> Propionyladenylate. Propionyladenylate + CoA <=> AMP + Propanoyl-CoA (R00926, EC 6.2.1.1). Catalysed by acetyl-CoA synthetase: MSBRM_2266.
Propionyladenylate <=> Propanoate. ATP + Propanoate <=> Diphosphate + Propionyladenylate (R01354, EC 6.2.1.1). Catalysed by acetyl-CoA synthetase: MSBRM_2266.
Propanoate <=> Propanoyl-CoA. ATP + Propanoate + CoA <=> ADP + Orthophosphate + Propanoyl-CoA (R00920, EC 6.2.1.13). Catalysed by acetate---CoA ligase (ADP-forming) subunit alpha: MSBRM_0915; acetate---CoA ligase (ADP-forming) subunit beta: MSBRM_2523.
Propanoyl-CoA => 2-Oxobutanoate. 2 Oxidized ferredoxin + 2-Oxobutanoate + CoA <=> 2 Reduced ferredoxin + Propanoyl-CoA + CO2 + 2 H+ (R01199, EC 1.2.7.1). Catalysed by pyruvate ferredoxin oxidoreductase alpha subunit: MSBRM_3494; pyruvate ferredoxin oxidoreductase beta subunit: MSBRM_1591, MSBRM_3495; pyruvate ferredoxin oxidoreductase delta subunit: MSBRM_3493; pyruvate ferredoxin oxidoreductase gamma subunit: MSBRM_3492.
Propanoyl phosphate <=> Propanoyl-CoA. Propanoyl-CoA + Orthophosphate <=> Propanoyl phosphate + CoA (R00921, EC 2.3.1.8). Catalysed by phosphate acetyltransferase: MSBRM_2525.
Propanoate <=> Propanoyl phosphate. ATP + Propanoate <=> ADP + Propanoyl phosphate (R01353, EC 2.7.2.1). Catalysed by acetate kinase: MSBRM_2524.
beta-Alanine <=> 3-Oxopropanoate. beta-Alanine + 2-Oxoglutarate <=> 3-Oxopropanoate + L-Glutamate (R00908, EC 2.6.1.19). Catalysed by 4-aminobutyrate aminotransferase: MSBRM_1237.

## Compounds on the reference map, across all species
Acetyl-CoA; Succinate; Thiamin diphosphate; Malonyl-CoA; Succinyl-CoA; beta-Alanine; Propanoyl-CoA; 2-Oxobutanoate; Glycerone phosphate; Propanoate; (S)-Lactate; 3-Oxopropanoate; (S)-Lactaldehyde; Propanal; Acrylic acid; Methylglyoxal; Propane-1,2-diol; (S)-Methylmalonyl-CoA; Propynoate; Lactoyl-CoA; Propenoyl-CoA; 3-Hydroxypropanoate; (R)-Methylmalonyl-CoA; Methylmalonate; 2-Methylcitrate; beta-Alanyl-CoA; Propanoyl phosphate; (Z)-But-2-ene-1,2,3-tricarboxylate; (2S,3R)-3-Hydroxybutane-1,2,3-tricarboxylate; Hydroxyacetone; 3-Hydroxypropionyl-CoA; Propane-1-ol; Propionyladenylate; 2-Hydroxybutanoic acid; 3-Oxopropionyl-CoA; (S)-Methylmalonate semialdehyde; Enzyme N6-(lipoyl)lysine; Enzyme N6-(dihydrolipoyl)lysine; 2-(alpha-Hydroxypropyl)thiamine diphosphate; Enzyme N6-(S-propyldihydrolipoyl)lysine; 2-Methyl-trans-aconitate

## Related pathways
Glycolysis / Gluconeogenesis; Citrate cycle (TCA cycle); Glycine, serine and threonine metabolism; Cysteine and methionine metabolism; Valine, leucine and isoleucine degradation; beta-Alanine metabolism; Pyruvate metabolism; C5-Branched dibasic acid metabolism; Pantothenate and CoA biosynthesis
